# Protein modification > targeting peptide maturation > plastid > plastidial protease (EGY)

Organism: Carpinus fangiana
Source: MapMan bin assignment (PLAZA 5.0)

Genes assigned to this bin (2):
- Cfa001347
- Cfa017707

Identifier: 18.11.3.1
Parent bin: Protein modification > targeting peptide maturation > plastid
